A KEGG organism pathway
Organism: Persicimonas caeni (Prokaryotes > Bacteria > Deltaproteobacteria > Persicimonas)
Projected from a reference pathway through KEGG orthologs, so not all of it need apply to this organism.

Reaction sequence 1
1) Dimethylallyl diphosphate + Isopentenyl diphosphate => Geranyl diphosphate. Dimethylallyl diphosphate + Isopentenyl diphosphate <=> Diphosphate + Geranyl diphosphate (R01658, EC 2.5.1.1). Catalysed by geranylgeranyl diphosphate synthase, type I: FRD00_18110.
2) Geranyl diphosphate + Isopentenyl diphosphate => trans,trans-Farnesyl diphosphate. Geranyl diphosphate + Isopentenyl diphosphate <=> Diphosphate + trans,trans-Farnesyl diphosphate (R02003, EC 2.5.1.10). Catalysed by geranylgeranyl diphosphate synthase, type I: FRD00_18110.
3) trans,trans-Farnesyl diphosphate + Isopentenyl diphosphate => Geranylgeranyl diphosphate. trans,trans-Farnesyl diphosphate + Isopentenyl diphosphate <=> Diphosphate + Geranylgeranyl diphosphate (R02061, EC 2.5.1.29). Catalysed by geranylgeranyl diphosphate synthase, type I: FRD00_18110.

Reaction sequence 2 (genes listed for only part of it)
1) Acetyl-CoA <=> Acetoacetyl-CoA. 2 Acetyl-CoA <=> CoA + Acetoacetyl-CoA (R00238, EC 2.3.1.9). Catalysed by acetyl-CoA C-acetyltransferase: FRD00_21745.
2) Acetoacetyl-CoA + Acetyl-CoA => (S)-3-Hydroxy-3-methylglutaryl-CoA. Reaction R01978. No gene is listed for this step.
3) (S)-3-Hydroxy-3-methylglutaryl-CoA => (R)-Mevalonate. Reaction R02082. No gene is listed for this step.
4) (R)-Mevalonate => (R)-5-Phosphomevalonate. ATP + (R)-Mevalonate <=> ADP + (R)-5-Phosphomevalonate (R02245, EC 2.7.1.36). Catalysed by mevalonate kinase: mvk (FRD00_21700).
5) (R)-5-Phosphomevalonate => (R)-5-Diphosphomevalonate. ATP + (R)-5-Phosphomevalonate <=> ADP + (R)-5-Diphosphomevalonate (R03245, EC 2.7.4.2). Catalysed by phosphomevalonate kinase: FRD00_21690.
6) (R)-5-Diphosphomevalonate => Isopentenyl diphosphate. ATP + (R)-5-Diphosphomevalonate <=> ADP + Orthophosphate + Isopentenyl diphosphate + CO2 (R01121, EC 4.1.1.33). Catalysed by diphosphomevalonate decarboxylase: mvaD (FRD00_21695).
7) Isopentenyl diphosphate <=> Dimethylallyl diphosphate (R01123, EC 5.3.3.2). Catalysed by isopentenyl-diphosphate Delta-isomerase: FRD00_29105.

Further reactions
- (S)-3-Hydroxy-3-methylglutaryl-CoA <=> (R)-Mevalonate. (R)-Mevalonate + CoA + 2 NAD+ <=> (S)-3-Hydroxy-3-methylglutaryl-CoA + 2 NADH + 2 H+ (R02081, EC 1.1.1.88). Catalysed by hydroxymethylglutaryl-CoA reductase: FRD00_18285.
- trans,trans-Farnesyl diphosphate => di-trans,poly-cis-Undecaprenyl diphosphate. trans,trans-Farnesyl diphosphate + 8 Isopentenyl diphosphate <=> di-trans,poly-cis-Undecaprenyl diphosphate + 8 Diphosphate (R06447, EC 2.5.1.31). Catalysed by undecaprenyl diphosphate synthase: FRD00_13050.

Name of this pathway: Terpenoid backbone biosynthesis - Persicimonas caeni
KEGG pathway pcay00900
Class: Metabolism > Metabolism of terpenoids and polyketides

Terpenoids, also known as isoprenoids, are a large class of natural products consisting of isoprene (C5) units. There are two biosynthetic pathways, the mevalonate pathway and the non-mevalonate pathway or the MEP/DOXP pathway, for the terpenoid building blocks: isopentenyl diphosphate (IPP) and dimethylallyl diphosphate (DMAPP). The action of prenyltransferases then generates higher-order building blocks: geranyl diphosphate (GPP), farsenyl diphosphate (FPP), and geranylgeranyl diphosphate (GGPP), which are the precursors of monoterpenoids (C10), sesquiterpenoids (C15), and diterpenoids (C20), respectively. Condensation of these building blocks gives rise to the precursors of sterols (C30) and carotenoids (C40). The MEP/DOXP pathway is absent in higher animals and fungi, but in green plants the MEP/DOXP and mevalonate pathways co-exist in separate cellular compartments. The MEP/DOXP pathway, operating in the plastids, is responsible for the formation of essential oil monoterpenes and linalyl acetate, some sesquiterpenes, diterpenes, and carotenoids and phytol. The mevalonate pathway, operating in the cytosol, gives rise to triterpenes, sterols, and most sesquiterpenes.

Modules complete in this genome
- C10-C20 isoprenoid biosynthesis, bacteria (M00364)
- C10-C20 isoprenoid biosynthesis, archaea (M00365)
